GMP biosynthesis in Enterococcus florum

Class: Purine metabolism. Proteins placed by automatic annotation (unreviewed entries).

Sub-pathway: GMP from XMP (L-Gln route)
Step 1 of 1: GMP synthase (glutamine-hydrolyzing) (EC 6.3.5.2). Genes: guaA (NRIC_21500, A0A4V0WPL3)
  XMP + L-glutamine + ATP + H2O = GMP + L-glutamate + AMP + diphosphate + 2 H(+) [RHEA:11680]
